Nitrogen metabolism - Pseudomonas viridinivis
KEGG pathway pvii00910
Organism: Pseudomonas viridinivis (Prokaryotes > Bacteria > other Gammaproteobacteria > Pseudomonas)
Derived from the reference map by orthology, which does not show that the pathway is active here.
Only part of this genome's gene assignments is listed here.
Class: Metabolism > Energy metabolism

The biological process of the nitrogen cycle is a complex interplay among different microorganisms catalyzing different reactions, where nitrogen is found in various oxidation states ranging from +5 in nitrate to -3 in ammonia. The core nitrogen cycle involves four reduction pathways and two oxidation pathways. Nitrogen fixation is the process of reducing atmospheric molecular nitrogen to ammonia, a biologically useful reduced form incorporated into amino acids and other vital compounds. The ability of fixing atmospheric nitrogen by the nitrogenase enzyme complex is present in restricted prokaryotes (diazotrophs). The other reduction pathways are assimilatory nitrate reduction and dissimilatory nitrate reduction both for conversion to ammonia, and denitrification. Denitrification is a respiration in which nitrate or nitrite is reduced as a terminal electron acceptor under low oxygen or anoxic conditions, producing gaseous nitrogen compounds (N2, NO and N2O) to the atmosphere. The two oxidation pathways are nitrification and anaerobic ammonium oxidation (anammox). Nitrification is the oxidation of ammonia (NH3) with oxygen into nitrite followed by the oxidation of nitrite into nitrate. The first step is performed by ammonia-oxidizing microorganisms (e.g., Nitrosomonas and Nitrosococcus) and the second step by nitrite-oxidizing microorganisms (e.g., Nitrobacter). Anammox is a biochemical process of oxidizing ammonium (NH4+) into dinitrogen gas (N2) using nitrite as an electron acceptor. It occurs in the anammoxosome, a membrane bound compartment inside the cytoplasm, of anammox bacteria (e.g., Planctomycetes).

Reactions:
L-Glutamate <=> Ammonia. L-Glutamate + NADP+ + H2O <=> 2-Oxoglutarate + Ammonia + NADPH + H+ (R00248, EC 1.4.1.13). Catalysed by glutamate synthase (NADPH) large chain: gltB (AABC73_27145).
L-Glutamine => L-Glutamate. 2 L-Glutamate + NADP+ <=> L-Glutamine + 2-Oxoglutarate + NADPH + H+ (R00114, EC 1.4.1.13). Catalysed by glutamate synthase (NADPH) large chain: gltB.
Formamide => Ammonia + Formate. Formamide + H2O <=> Formate + Ammonia (R00524, EC 3.5.1.49). Catalysed by formamidase: fmdA (AABC73_19390).
